Organism: Noviherbaspirillum cavernae. Proteins placed by automatic annotation (unreviewed entries).

Sub-pathway: AMP from IMP
Step 1 of 2: adenylosuccinate synthase (EC 6.3.4.4). Genes: purA (D3870_07595, A0A418X090)
  IMP + L-aspartate + GTP = N(6)-(1,2-dicarboxyethyl)-AMP + GDP + phosphate + 2 H(+) [RHEA:15753]
Step 2 of 2: adenylosuccinate lyase (EC 4.3.2.2). Genes: D3870_14855 (A0A418X3S5)
  (2S)-2-[5-amino-1-(5-phospho-beta-D-ribosyl)imidazole-4-carboxamido]succinate = 5-amino-1-(5-phospho-beta-D-ribosyl)imidazole-4-carboxamide + fumarate [RHEA:23920]
  N(6)-(1,2-dicarboxyethyl)-AMP = fumarate + AMP [RHEA:16853]

Pathway: AMP biosynthesis via de novo pathway (purine metabolism) in Noviherbaspirillum cavernae.
